16bestgem Fistulifera solaris: photosynthetic 3-hydroxybutanoate biosynthesis (engineered)
Organism: Fistulifera solaris
4 reactions and 48 genes.

1. enolase
   2-phospho-D-glycerate <-> phosphoenolpyruvate + H2O  (cytosol)
   Genes: (FisN_1Hu001 and FisN_14Lu182) or (FisN_17Hh295 and FisN_17Lh295) or (FisN_17Hh295 and FisN_1Hu001 and FisN_17Lh295 and FisN_14Lu182) or (FisN_31Lh007 and FisN_31Hh007)

2. pyruvate kinase
   H+ + phosphoenolpyruvate + ADP -> pyruvate + ATP  (cytosol)
   Genes: (FisN_8Hh397 and FisN_14Hh001 and FisN_14Lh001 and FisN_8Lh397) or (FisN_14Hh069 and FisN_14Lh069) or (FisN_17Hh080 and FisN_17Lh080) or (FisN_8Hh397 and FisN_8Lh397) or (FisN_14Lh001 and FisN_14Hh001) or (FisN_23Hh206 and FisN_1Lh190 and FisN_23Lh206 and FisN_1Hh190) or (FisN_13Hh050 and FisN_13Lh050)

3. pyruvate dehydrogenase E1 component beta subunit
   pyruvate + NAD+ + CoA -> CO2 + NADH + acetyl-CoA  (cytosol)
   Genes: (FisN_13Lh297 and FisN_13Hh297) or (FisN_3Lh038 and FisN_3Hh038) or (FisN_12Lh029 and FisN_12Hh029) or (FisN_38Lh010 and FisN_38Hh010) or (FisN_20Lh183 and FisN_20Hh183)

4. probable phosphoglycerate mutase
   2-phospho-D-glycerate <-> 3-phospho-D-glycerate  (cytosol)
   Genes: (FisN_5Lh469 and FisN_5Hh469) or (FisN_17Lh279 and FisN_17Hh279) or (FisN_29Hh065 and FisN_29Lh065) or (FisN_23Hh059 and FisN_23Lh059) or (FisN_2Lh533 and FisN_2Hh533) or (FisN_6Lh410 and FisN_6Hh410) or (FisN_1Lh314 and FisN_1Hh314) or (FisN_24Hh106 and FisN_24Lh106) or (FisN_27Lh126 and FisN_27Hh126)

Genes: FisN_1Hu001, FisN_14Lu182, FisN_17Hh295, FisN_17Lh295, FisN_31Lh007, FisN_31Hh007, FisN_5Lh469, FisN_5Hh469, FisN_17Lh279, FisN_17Hh279, FisN_29Hh065, FisN_29Lh065, FisN_23Hh059, FisN_23Lh059, FisN_2Lh533, FisN_2Hh533, FisN_6Lh410, FisN_6Hh410, FisN_1Lh314, FisN_1Hh314, FisN_24Hh106, FisN_24Lh106, FisN_27Lh126, FisN_27Hh126, FisN_8Hh397, FisN_14Hh001, FisN_14Lh001, FisN_8Lh397, FisN_14Hh069, FisN_14Lh069, FisN_17Hh080, FisN_17Lh080, FisN_23Hh206, FisN_1Lh190, FisN_23Lh206, FisN_1Hh190, FisN_13Hh050, FisN_13Lh050, FisN_13Lh297, FisN_13Hh297, FisN_3Lh038, FisN_3Hh038, FisN_12Lh029, FisN_12Hh029, FisN_38Lh010, FisN_38Hh010, FisN_20Lh183, FisN_20Hh183